Lipoate biosynthesis in Candidatus Mikella endobia

Genome GCF_900048045.1 (Gammaproteobacteria); 2 of 3 orthologous groups present.

- LipA, Lipoate synthase (COG0320; EC 2.8.1.8): A4A67_RS01590 (WP_082797671.1, 321 aa)
- LipB, Lipoate-protein ligase B (COG0321; EC 2.3.1.181): A4A67_RS01585 (WP_067569622.1, 223 aa)
Not found in this genome: LplA (COG0095)
